Regulon: Sevir.5G410700 targets
Species: Setaria viridis
Database: PlantRegMap
Method: promoter scan with the factor's binding motif, no further support

Genes with the motif in their promoter (368):
Sevir.1G011800, Sevir.1G012900, Sevir.1G025200, Sevir.1G026900, Sevir.1G034200, Sevir.1G045600, Sevir.1G049300, Sevir.1G059200, Sevir.1G075600, Sevir.1G077500, Sevir.1G079300, Sevir.1G083500, Sevir.1G096400, Sevir.1G108900, Sevir.1G112200, Sevir.1G117500, Sevir.1G118200, Sevir.1G132100, Sevir.1G135400, Sevir.1G139300, Sevir.1G139900, Sevir.1G147200, Sevir.1G147400, Sevir.1G148900, Sevir.1G159000,
Sevir.1G159200, Sevir.1G164500, Sevir.1G172100, Sevir.1G175100, Sevir.1G182400, Sevir.1G183500, Sevir.1G186600, Sevir.1G193200, Sevir.1G202600, Sevir.1G204900, Sevir.1G215200, Sevir.1G271900, Sevir.1G297700, Sevir.1G314800, Sevir.1G320600, Sevir.1G325600, Sevir.1G359200, Sevir.1G361100, Sevir.1G361600, Sevir.1G367800, Sevir.1G371200, Sevir.1G371700, Sevir.1G373100, Sevir.1G387300, Sevir.2G012000,
Sevir.2G015600, Sevir.2G017100, Sevir.2G023700, Sevir.2G035300, Sevir.2G038500, Sevir.2G061000, Sevir.2G061300, Sevir.2G073600, Sevir.2G074100, Sevir.2G078600, Sevir.2G088100, Sevir.2G090900, Sevir.2G092300, Sevir.2G105500, Sevir.2G115800, Sevir.2G115900, Sevir.2G116000, Sevir.2G127800, Sevir.2G128400, Sevir.2G131900, Sevir.2G132500, Sevir.2G140400, Sevir.2G172600, Sevir.2G188100, Sevir.2G190200,
Sevir.2G215200, Sevir.2G221400, Sevir.2G226100, Sevir.2G230400, Sevir.2G245800, Sevir.2G248200, Sevir.2G254900, Sevir.2G255000, Sevir.2G271300, Sevir.2G281000, Sevir.2G281100, Sevir.2G320700, Sevir.2G332400, Sevir.2G346000, Sevir.2G357500, Sevir.2G380500, Sevir.2G404000, Sevir.2G414500, Sevir.2G421300, Sevir.2G449600, Sevir.2G451500, Sevir.2G453100, Sevir.2G455700, Sevir.2G455800, Sevir.2G457100,
Sevir.3G011600, Sevir.3G018900, Sevir.3G019100, Sevir.3G029500, Sevir.3G039700, Sevir.3G044500, Sevir.3G052300, Sevir.3G053400, Sevir.3G066300, Sevir.3G076100, Sevir.3G079500, Sevir.3G087500, Sevir.3G106400, Sevir.3G107300, Sevir.3G111200, Sevir.3G146900, Sevir.3G147000, Sevir.3G152500, Sevir.3G153700, Sevir.3G155100, Sevir.3G163300, Sevir.3G200300, Sevir.3G203800, Sevir.3G205400, Sevir.3G211500,
Sevir.3G212900, Sevir.3G213300, Sevir.3G231200, Sevir.3G247100, Sevir.3G268000, Sevir.3G283500, Sevir.3G314200, Sevir.3G316800, Sevir.3G318000, Sevir.3G322200, Sevir.3G328600, Sevir.3G329300, Sevir.3G339800, Sevir.3G341200, Sevir.3G346700, Sevir.3G353800, Sevir.3G359500, Sevir.3G372500, Sevir.3G381800, Sevir.3G383700, Sevir.3G392800, Sevir.3G400800, Sevir.3G420900, Sevir.4G002300, Sevir.4G002400,
Sevir.4G006200, Sevir.4G014100, Sevir.4G019300, Sevir.4G032400, Sevir.4G039100, Sevir.4G060500, Sevir.4G062700, Sevir.4G070200, Sevir.4G078400, Sevir.4G112000, Sevir.4G112300, Sevir.4G123600, Sevir.4G138900, Sevir.4G144400, Sevir.4G144500, Sevir.4G146200, Sevir.4G149100, Sevir.4G150700, Sevir.4G158800, Sevir.4G163400, Sevir.4G174300, Sevir.4G184100, Sevir.4G185000, Sevir.4G186000, Sevir.4G188600,
Sevir.4G188800, Sevir.4G196600, Sevir.4G199700, Sevir.4G211800, Sevir.4G228100, Sevir.4G239000, Sevir.4G245900, Sevir.4G258000, Sevir.4G269400, Sevir.4G281500, Sevir.4G284600, Sevir.4G291200, Sevir.4G300800, Sevir.4G301000, Sevir.5G008500, Sevir.5G025600, Sevir.5G026700, Sevir.5G055500, Sevir.5G058800, Sevir.5G059200, Sevir.5G074500, Sevir.5G077200, Sevir.5G077500, Sevir.5G081100, Sevir.5G084900,
Sevir.5G085800, Sevir.5G088900, Sevir.5G117800, Sevir.5G120300, Sevir.5G126700, Sevir.5G164700, Sevir.5G171000, Sevir.5G180100, Sevir.5G189800, Sevir.5G193300, Sevir.5G223300, Sevir.5G230800, Sevir.5G230900, Sevir.5G236300, Sevir.5G241500, Sevir.5G263100, Sevir.5G292700, Sevir.5G299700, Sevir.5G313300, Sevir.5G319200, Sevir.5G332400, Sevir.5G360500, Sevir.5G369700, Sevir.5G379100, Sevir.5G400900,
Sevir.5G405800, Sevir.5G406100, Sevir.5G420000, Sevir.5G437200, Sevir.5G441900, Sevir.5G462300, Sevir.5G463000, Sevir.5G470900, Sevir.6G002100, Sevir.6G012000, Sevir.6G018200, Sevir.6G026500, Sevir.6G031400, Sevir.6G034700, Sevir.6G041200, Sevir.6G046700, Sevir.6G056500, Sevir.6G056800, Sevir.6G070400, Sevir.6G087500, Sevir.6G099300, Sevir.6G100000, Sevir.6G106200, Sevir.6G111500, Sevir.6G129500,
Sevir.6G141100, Sevir.6G149000, Sevir.6G153500, Sevir.6G174100, Sevir.6G185400, Sevir.6G196800, Sevir.6G225100, Sevir.6G227700, Sevir.6G227900, Sevir.6G231200, Sevir.7G011200, Sevir.7G022300, Sevir.7G025700, Sevir.7G056200, Sevir.7G061700, Sevir.7G073200, Sevir.7G090100, Sevir.7G099500, Sevir.7G127900, Sevir.7G150800, Sevir.7G158300, Sevir.7G158500, Sevir.7G162100, Sevir.7G173400, Sevir.7G185000,
Sevir.7G188200, Sevir.7G194900, Sevir.7G201600, Sevir.7G205100, Sevir.7G206000, Sevir.7G263100, Sevir.7G271700, Sevir.7G279300, Sevir.7G291800, Sevir.7G302600, Sevir.7G306500, Sevir.7G321700, Sevir.7G333200, Sevir.7G333400, Sevir.8G009400, Sevir.8G012100, Sevir.8G035500, Sevir.8G042800, Sevir.8G047600, Sevir.8G053500, Sevir.8G064000, Sevir.8G069700, Sevir.8G075000, Sevir.8G097500, Sevir.8G098600,
Sevir.8G103500, Sevir.8G107700, Sevir.8G108000, Sevir.8G110900, Sevir.8G112700, Sevir.8G119100, Sevir.8G135000, Sevir.8G175800, Sevir.8G182100, Sevir.8G192800, Sevir.8G194900, Sevir.8G198800, Sevir.8G202100, Sevir.8G202200, Sevir.8G210200, Sevir.8G213700, Sevir.8G215700, Sevir.8G217900, Sevir.8G219400, Sevir.8G229300, Sevir.8G240800, Sevir.8G243500, Sevir.8G249400, Sevir.8G261000, Sevir.9G015600,
Sevir.9G018400, Sevir.9G019200, Sevir.9G024400, Sevir.9G030200, Sevir.9G032900, Sevir.9G033100, Sevir.9G039900, Sevir.9G072400, Sevir.9G075100, Sevir.9G100400, Sevir.9G128700, Sevir.9G141000, Sevir.9G159500, Sevir.9G173100, Sevir.9G176700, Sevir.9G185500, Sevir.9G195600, Sevir.9G199700, Sevir.9G249800, Sevir.9G267400, Sevir.9G288300, Sevir.9G301200, Sevir.9G305100, Sevir.9G317800, Sevir.9G348700,
Sevir.9G350800, Sevir.9G354100, Sevir.9G371600, Sevir.9G398800, Sevir.9G431500, Sevir.9G431600, Sevir.9G448700, Sevir.9G448900, Sevir.9G473200, Sevir.9G489200, Sevir.9G496000, Sevir.9G525800, Sevir.9G529000, Sevir.9G539000, Sevir.9G544200, Sevir.9G546600, Sevir.9G562200, Sevir.J006600
